Pathway: Pentose phosphate pathway - Flavobacterium fluviale
KEGG pathway ffl00030
Organism: Flavobacterium fluviale (Prokaryotes > Bacteria > Bacteroidota > Flavobacterium)
The steps and any description are KEGG's general ones. This genome's genes are matched to them by orthology.
Class: Metabolism > Carbohydrate metabolism

The pentose phosphate pathway is a process of glucose turnover that produces NADPH as reducing equivalents and pentoses as essential parts of nucleotides. There are two different phases in the pathway. One is irreversible oxidative phase in which glucose-6P is converted to ribulose-5P by oxidative decarboxylation, and NADPH is generated. The other is reversible non-oxidative phase in which phosphorylated sugars are interconverted to generate xylulose-5P, ribulose-5P, and ribose-5P. Phosphoribosyl pyrophosphate (PRPP) formed from ribose-5P is an activated compound used in the biosynthesis of histidine and purine/pyrimidine nucleotides. This pathway map also shows the Entner-Doudoroff pathway where 6-P-gluconate is dehydrated and then cleaved into pyruvate and glyceraldehyde-3P.

## Pentose phosphate pathway (Pentose phosphate cycle) (module M00004, complete in this genome)
Step 1: beta-D-Glucose 6-phosphate => D-Glucono-1,5-lactone 6-phosphate. beta-D-Glucose 6-phosphate + NADP+ <=> D-Glucono-1,5-lactone 6-phosphate + NADPH + H+ (R02736, EC 1.1.1.363, 1.1.1.49). Catalysed by glucose-6-phosphate 1-dehydrogenase: HYN86_13645. Alternatively: beta-D-Glucose 6-phosphate + NAD+ <=> D-Glucono-1,5-lactone 6-phosphate + NADH + H+ (R10907, EC 1.1.1.363). Catalysed by glucose-6-phosphate 1-dehydrogenase: HYN86_13645.
Step 2: D-Glucono-1,5-lactone 6-phosphate => 6-Phospho-D-gluconate. D-Glucono-1,5-lactone 6-phosphate + H2O <=> 6-Phospho-D-gluconate (R02035, EC 3.1.1.31). Catalysed by 6-phosphogluconolactonase: pgl (HYN86_13640); 6-phosphogluconolactonase: HYN86_11435, HYN86_19330.
Step 3: 6-Phospho-D-gluconate => D-Ribulose 5-phosphate. 6-Phospho-D-gluconate + NADP+ <=> D-Ribulose 5-phosphate + CO2 + NADPH + H+ (R01528, EC 1.1.1.44). Catalysed by 6-phosphogluconate dehydrogenase: HYN86_13650. Alternatively: 6-Phospho-D-gluconate + NAD+ <=> D-Ribulose 5-phosphate + CO2 + NADH + H+ (R10221, EC 1.1.1.343). Catalysed by 6-phosphogluconate dehydrogenase: HYN86_13650.
Step 4: D-Ribulose 5-phosphate <=> D-Xylulose 5-phosphate (R01529, EC 5.1.3.1). Catalysed by ribulose-phosphate 3-epimerase: HYN86_06650.
Step 5: From the product of step 3: D-Ribulose 5-phosphate <=> D-Ribose 5-phosphate. D-Ribose 5-phosphate <=> D-Ribulose 5-phosphate (R01056, EC 5.3.1.6). Catalysed by ribose 5-phosphate isomerase B: rpiB (HYN86_04600).
Step 6: D-Ribose 5-phosphate + D-Xylulose 5-phosphate <=> Sedoheptulose 7-phosphate + D-Glyceraldehyde 3-phosphate. Sedoheptulose 7-phosphate + D-Glyceraldehyde 3-phosphate <=> D-Ribose 5-phosphate + D-Xylulose 5-phosphate (R01641, EC 2.2.1.1). Catalysed by transketolase: HYN86_00230, HYN86_00235.
Step 7: Sedoheptulose 7-phosphate + D-Glyceraldehyde 3-phosphate <=> D-Erythrose 4-phosphate + D-Fructose 6-phosphate (R08575, EC 2.2.1.2). Catalysed by transaldolase: fsa (HYN86_18420).
Step 8: D-Erythrose 4-phosphate + D-Xylulose 5-phosphate <=> D-Fructose 6-phosphate + D-Glyceraldehyde 3-phosphate. D-Fructose 6-phosphate + D-Glyceraldehyde 3-phosphate <=> D-Erythrose 4-phosphate + D-Xylulose 5-phosphate (R01067, EC 2.2.1.1). Catalysed by transketolase: HYN86_00230, HYN86_00235.
Step 9: D-Fructose 6-phosphate <=> alpha-D-Glucose 6-phosphate. alpha-D-Glucose 6-phosphate <=> D-Fructose 6-phosphate (R13199, EC 5.3.1.9). Catalysed by glucose-6-phosphate isomerase: HYN86_03390.
Step 10: alpha-D-Glucose 6-phosphate <=> beta-D-Glucose 6-phosphate (R02739, EC 5.3.1.9). Catalysed by glucose-6-phosphate isomerase: HYN86_03390.

## Formaldehyde assimilation, ribulose monophosphate pathway (module M00345, partly present)
Step 1: D-Ribulose 5-phosphate + Formaldehyde <=> D-arabino-Hex-3-ulose 6-phosphate. Reaction R05338. No gene is listed for this step.
Step 2: D-arabino-Hex-3-ulose 6-phosphate <=> D-Fructose 6-phosphate. Reaction R05339. No gene is listed for this step.
Step 3: D-Fructose 6-phosphate => D-Fructose 1,6-bisphosphate. ATP + D-Fructose 6-phosphate <=> ADP + D-Fructose 1,6-bisphosphate (R00756, EC 2.7.1.11). Catalysed by 6-phosphofructokinase 1: pfkA (HYN86_18555).
Step 4: D-Fructose 1,6-bisphosphate <=> D-Glyceraldehyde 3-phosphate. D-Fructose 1,6-bisphosphate <=> Glycerone phosphate + D-Glyceraldehyde 3-phosphate (R01068, EC 4.1.2.13). Catalysed by fructose-bisphosphate aldolase, class I: HYN86_04265; fructose-bisphosphate aldolase, class II: HYN86_06780.

## Further reactions
* 2-Dehydro-3-deoxy-6-phospho-D-gluconate <=> D-Glyceraldehyde 3-phosphate + Pyruvate (R05605, EC 4.1.2.14). Catalysed by 2-dehydro-3-deoxyphosphogluconate aldolase / (4S)-4-hydroxy-2-oxoglutarate aldolase: HYN86_17110, HYN86_17405.
* D-Ribose 5-phosphate <=> 5-Phospho-alpha-D-ribose 1-diphosphate. ATP + D-Ribose 5-phosphate <=> AMP + 5-Phospho-alpha-D-ribose 1-diphosphate (R01049, EC 2.7.6.1). Catalysed by ribose-phosphate pyrophosphokinase: HYN86_03455, HYN86_05150.
* 2-Dehydro-3-deoxy-D-gluconate => 2-Dehydro-3-deoxy-6-phospho-D-gluconate. ATP + 2-Dehydro-3-deoxy-D-gluconate <=> ADP + 2-Dehydro-3-deoxy-6-phospho-D-gluconate (R01541, EC 2.7.1.45). Catalysed by 2-dehydro-3-deoxygluconokinase: HYN86_17410.
* D-Glyceraldehyde 3-phosphate => 3-Phospho-D-glycerate. D-Glyceraldehyde 3-phosphate + NADP+ + H2O <=> 3-Phospho-D-glycerate + NADPH + H+ (R01058, EC 1.2.1.9). Catalysed by glyceraldehyde-3-phosphate dehydrogenase (NADP+): HYN86_19995.
* D-Fructose 1,6-bisphosphate => D-Fructose 6-phosphate. D-Fructose 1,6-bisphosphate + H2O <=> D-Fructose 6-phosphate + Orthophosphate (R00762, EC 3.1.3.11). Catalysed by fructose-1,6-bisphosphatase I: HYN86_02590.
* alpha-D-Glucose 6-phosphate <=> beta-D-Fructose 6-phosphate (R02740, EC 5.3.1.9). Catalysed by glucose-6-phosphate isomerase: HYN86_03390.
* 2-Deoxy-D-ribose 5-phosphate <=> D-Glyceraldehyde 3-phosphate. 2-Deoxy-D-ribose 5-phosphate <=> D-Glyceraldehyde 3-phosphate + Acetaldehyde (R01066, EC 4.1.2.4). Catalysed by deoxyribose-phosphate aldolase: deoC (HYN86_07750).

## Modules complete in this genome
* Pentose phosphate pathway (Pentose phosphate cycle) (M00004)
* PRPP biosynthesis, ribose-5P => PRPP (M00005)
* Pentose phosphate pathway, oxidative phase, glucose-6P => ribulose-5P (M00006)
* Pentose phosphate pathway, non-oxidative phase, fructose-6P => ribose-5P (M00007)
* Galacturonate degradation, bacteria, galacturonate => pyruvate + glyceraldehyde-3P (M00631)
